One subsystem of Lelliottia_amnigena_S3_bc3_testmultiplegenomes (TheMEMOLab/SalmonMicrobialGenomeAtlas_SMGA), a genome-scale metabolic model of Lelliottia amnigena: 3 reactions and 1 gene.

- H2O + 1D-myo-inositol 1-phosphate(2-) => myo-inositol + phosphate in the cytosol. Myo-Inositol 1-Phosphatase (EC 3.1.3.25), encoded by Lelliottia_amnigena_S3_bc3__testmultiplegenomes.RAST.CDS.1228.
- H2O + 1D-myo-inositol 3-phosphate(2-) => myo-inositol + phosphate in the cytosol. Myo-Inositol 3-Phosphatase (EC 3.1.3.25), encoded by Lelliottia_amnigena_S3_bc3__testmultiplegenomes.RAST.CDS.1228.
- H2O + 1D-myo-inositol 4-phosphate(2-) => myo-inositol + phosphate in the cytosol. Myo-Inositol 4-Phosphatase (EC 3.1.3.25), encoded by Lelliottia_amnigena_S3_bc3__testmultiplegenomes.RAST.CDS.1228.

Subsystem: Inositol phosphate metabolism